Organism: Canis lupus familiaris

Ligands in cell-cell communication lists:
1. GHRH: listed by ConnectomeDB2025; inferred from the human pair; PMID 19088192
2. GHRL (Appetite-regulating hormone): listed by ConnectomeDB2025; inferred from the human pair; PMID 10604470, 11227737, 11314756, 12907757, 15905359, 21402696
3. LEAP2: listed by ConnectomeDB2025; inferred from the human pair; PMID 29233536

Receptor: GHSR